Organism: Spirodela polyrhiza
Source: MapMan bin assignment (PLAZA 5.0)

Genes assigned to this bin (3):
- Spipo19G0026800
- Spipo14G0041600
- Spipo19G0026700

MapMan bin: Lipid metabolism > glycerolipid biosynthesis > diacylglycerol > phosphatidate phosphatase (LPP-alpha)
Identifier: 5.2.2.1
Parent bin: Lipid metabolism > glycerolipid biosynthesis > diacylglycerol
